Thiamine metabolism - Fusarium musae
KEGG pathway fmu00730
Organism: Fusarium musae (Eukaryotes > Fungi > Ascomycetes > Sordariomycetes)
The steps and any description are KEGG's general ones. This genome's genes are matched to them by orthology.
Class: Metabolism > Metabolism of cofactors and vitamins

[Thiamine biosynthesis, pyridoxal-5P => TMP/thiamine/TPP (module M00898, complete in this genome)]
(1) Glycine + NAD+ => ADP-5-ethyl-4-methylthiazole-2-carboxylate. NAD+ + Glycine + [Protein]-L-cysteine <=> ADP-5-ethyl-4-methylthiazole-2-carboxylate + Nicotinamide + [Protein]-dehydroalanine + 3 H2O (R10685, EC 2.4.2.60). Catalysed by cysteine-dependent adenosine diphosphate thiazole synthase: STI35 (J7337_005314).
(2) ADP-5-ethyl-4-methylthiazole-2-carboxylate => 2-(2-Carboxy-4-methylthiazol-5-yl)ethyl phosphate. Reaction R10711. No gene is listed for this step.
(3) New starting compound: Pyridoxal phosphate => 4-Amino-2-methyl-5-(phosphooxymethyl)pyrimidine. Pyridoxal phosphate + L-Histidine <=> 4-Amino-2-methyl-5-(phosphooxymethyl)pyrimidine (R10686). Catalysed by pyrimidine precursor biosynthesis enzyme: NMT1_1 (J7337_000207).
(4) 4-Amino-2-methyl-5-(phosphooxymethyl)pyrimidine => 4-Amino-5-hydroxymethyl-2-methylpyrimidine diphosphate. ATP + 4-Amino-2-methyl-5-(phosphooxymethyl)pyrimidine <=> ADP + 4-Amino-5-hydroxymethyl-2-methylpyrimidine diphosphate (R04509, EC 2.7.4.7). Catalysed by hydroxymethylpyrimidine/phosphomethylpyrimidine kinase / thiaminase: J7337_011587.
(5) 4-Amino-5-hydroxymethyl-2-methylpyrimidine diphosphate + 2-(2-Carboxy-4-methylthiazol-5-yl)ethyl phosphate => Thiamin monophosphate. 4-Amino-5-hydroxymethyl-2-methylpyrimidine diphosphate + 2-(2-Carboxy-4-methylthiazol-5-yl)ethyl phosphate <=> Thiamin monophosphate + Diphosphate + CO2 (R10712, EC 2.5.1.3). Catalysed by thiamine-phosphate diphosphorylase / hydroxyethylthiazole kinase: J7337_002447.
(6) Thiamin monophosphate => Thiamine. Thiamin monophosphate + H2O <=> Thiamine + Orthophosphate (R02135, EC 3.1.3.1, 3.1.3.2). Catalysed by alkaline phosphatase: J7337_011612; acid phosphatase: J7337_005018, J7337_007424, J7337_009705, J7337_013523, J7337_013566, J7337_013690; low molecular weight phosphotyrosine protein phosphatase: J7337_005944.
(7) Thiamine => Thiamin diphosphate. ATP + Thiamine <=> AMP + Thiamin diphosphate (R00619, EC 2.7.6.2). Catalysed by thiamine pyrophosphokinase: J7337_005331.

[Further reactions]
  5-(2-Hydroxyethyl)-4-methylthiazole => 4-Methyl-5-(2-phosphooxyethyl)thiazole. ATP + 5-(2-Hydroxyethyl)-4-methylthiazole <=> ADP + 4-Methyl-5-(2-phosphooxyethyl)thiazole (R04448, EC 2.7.1.50). Catalysed by thiamine-phosphate diphosphorylase / hydroxyethylthiazole kinase: J7337_002447.
  4-Amino-5-hydroxymethyl-2-methylpyrimidine => 4-Amino-2-methyl-5-(phosphooxymethyl)pyrimidine. ATP + 4-Amino-5-hydroxymethyl-2-methylpyrimidine <=> ADP + 4-Amino-2-methyl-5-(phosphooxymethyl)pyrimidine (R03471, EC 2.7.1.49). Catalysed by hydroxymethylpyrimidine/phosphomethylpyrimidine kinase / thiaminase: J7337_011587.
  4-Amino-5-hydroxymethyl-2-methylpyrimidine diphosphate + 4-Methyl-5-(2-phosphooxyethyl)thiazole => Thiamin monophosphate. 4-Amino-5-hydroxymethyl-2-methylpyrimidine diphosphate + 4-Methyl-5-(2-phosphooxyethyl)thiazole <=> Diphosphate + Thiamin monophosphate (R03223, EC 2.5.1.3). Catalysed by thiamine-phosphate diphosphorylase / hydroxyethylthiazole kinase: J7337_002447.
  Thiamin diphosphate => Thiamin triphosphate. Thiamin diphosphate + ADP <=> Thiamin triphosphate + AMP (R11319, EC 2.7.4.3). Catalysed by adenylate kinase: J7337_003465, ADK1 (J7337_009804).
  Thiamine => 4-Amino-5-hydroxymethyl-2-methylpyrimidine + 5-(2-Hydroxyethyl)-4-methylthiazole. Thiamine + H2O <=> 4-Amino-5-hydroxymethyl-2-methylpyrimidine + 5-(2-Hydroxyethyl)-4-methylthiazole + H+ (R02133, EC 3.5.99.2). Catalysed by hydroxymethylpyrimidine/phosphomethylpyrimidine kinase / thiaminase: J7337_011587.
  4-Amino-5-aminomethyl-2-methylpyrimidine => 4-Amino-5-hydroxymethyl-2-methylpyrimidine. 4-Amino-5-aminomethyl-2-methylpyrimidine + H2O <=> 4-Amino-5-hydroxymethyl-2-methylpyrimidine + Ammonia (R09993, EC 3.5.99.2). Catalysed by hydroxymethylpyrimidine/phosphomethylpyrimidine kinase / thiaminase: J7337_011587.
  [Enzyme]-cysteine + L-Cysteine => [Enzyme]-S-sulfanylcysteine. [Enzyme]-cysteine + L-Cysteine <=> [Enzyme]-S-sulfanylcysteine + L-Alanine (R07460, EC 2.8.1.7). Catalysed by cysteine desulfurase: J7337_005688.

[Modules complete in this genome]
  Thiamine biosynthesis, pyridoxal-5P => TMP/thiamine/TPP (M00898)
